# Teichoic acid biosynthesis - Comamonas terrigena
KEGG pathway ctez00552
Organism: Comamonas terrigena (Prokaryotes > Bacteria > Betaproteobacteria > Comamonas)
Derived from the reference map by orthology, which does not show that the pathway is active here.
Only part of this genome's gene assignments is listed here.
Class: Metabolism > Glycan biosynthesis and metabolism

Reactions:
* di-trans,poly-cis-Undecaprenyl diphosphate => di-trans,poly-cis-Undecaprenyl phosphate. di-trans,poly-cis-Undecaprenyl diphosphate + H2O <=> di-trans,poly-cis-Undecaprenyl phosphate + Orthophosphate (R05627, EC 3.6.1.27). Catalysed by undecaprenyl-diphosphatase: uppP2 (CT3_00080).
